Organism: Spirodela polyrhiza
Source: MapMan bin assignment (PLAZA 5.0)

Genes assigned to this bin (1):
- Spipo16G0018800

MapMan bin: Solute transport > carrier-mediated transport > TOC superfamily > transport protein (NiCoT)
Identifier: 24.2.6.3
Parent bin: Solute transport > carrier-mediated transport > TOC superfamily
